Aromatic amino acid biosynthesis in Pseudopedobacter saltans DSM 12145

Genome GCF_000190735.1 (Bacteroidota); 17 of 23 orthologous groups present.

- AroGA, 3-deoxy-D-arabino-heptulosonate 7-phosphate (DAHP) synthase (COG2876; EC 2.5.1.54): PEDSA_RS03265 (WP_013631727.1, 368 aa)
- AroB, 3-dehydroquinate synthetase (COG0337; EC 4.2.3.4): PEDSA_RS05990 (WP_013632269.1, 353 aa)
- AroQ, 3-dehydroquinate dehydratase (COG0757; EC 4.2.1.10): PEDSA_RS04550 (WP_013631981.1, 139 aa)
- AroE, Shikimate 5-dehydrogenase (COG0169; EC 1.1.1.25): PEDSA_RS15255 (WP_013634059.1, 249 aa)
- AroK, Shikimate kinase (COG0703; EC 2.7.1.71): PEDSA_RS18450 (WP_013634689.1, 171 aa)
- AroA, 5-enolpyruvylshikimate-3-phosphate synthase (COG0128; EC 2.5.1.19): PEDSA_RS03260 (WP_013631726.1, 412 aa)
- AroC, Chorismate synthase (COG0082; EC 4.2.3.5): PEDSA_RS03255 (WP_013631725.1, 362 aa)
- PheA, Chorismate mutase (COG1605; EC 5.4.99.5): PEDSA_RS03265 (WP_013631727.1, 368 aa), PEDSA_RS14375 (WP_013633880.1, 98 aa)
- PheA2, Prephenate dehydratase (COG0077; EC 4.2.1.51): PEDSA_RS03270 (WP_013631728.1, 276 aa)
- TyrA, Prephenate dehydrogenase (COG0287; EC 1.3.1.12): PEDSA_RS10740 (WP_013633188.1, 417 aa)
- TrpE, Anthranilate/para-aminobenzoate synthases component I (COG0147): PEDSA_RS10115 (WP_013633063.1, 423 aa), PEDSA_RS14380 (WP_013633881.1, 470 aa)
- PabA, Anthranilate/para-aminobenzoate synthase component II (glutamine amidotransferase) (COG0512): PEDSA_RS14370 (WP_013633879.1, 192 aa)
- TrpD, Anthranilate phosphoribosyltransferase glycosyltransferase domain (COG0547; EC 2.4.2.18): PEDSA_RS06990 (WP_013632463.1, 332 aa)
- TrpF, Phosphoribosylanthranilate isomerase (COG0135; EC 5.3.1.24): PEDSA_RS06985 (WP_013632462.1, 207 aa)
- TrpC, Indole-3-glycerol phosphate synthase (COG0134; EC 4.1.1.48): PEDSA_RS14365 (WP_013633878.1, 260 aa)
- TrpA, Tryptophan synthase alpha chain (COG0159; EC 4.2.1.20): PEDSA_RS06975 (WP_013632460.1, 264 aa)
- TrpB, Tryptophan synthase beta chain (COG0133; EC 4.2.1.20): PEDSA_RS02710 (WP_013631619.1, 396 aa), PEDSA_RS06980 (WP_013632461.1, 396 aa)
Not found in this genome: AroG1 (COG0722), AroG2 (COG3200), AroD (COG0710), AroK2 (COG1685), AroH (COG4401), TrpB2 (COG1350)
